Organism: Cebus imitator. Proteins placed by automatic annotation (unreviewed entries).

Member: medium-chain acyl-CoA dehydrogenase (EC 1.3.8.7). Genes: ACADM (A0A2K5S8T7)
  hexanoyl-CoA + oxidized [electron-transfer flavoprotein] + H(+) = (2E)-hexenoyl-CoA + reduced [electron-transfer flavoprotein] [RHEA:43464]
  oxidized [electron-transfer flavoprotein] + hexadecanoyl-CoA + H(+) = (2E)-hexadecenoyl-CoA + reduced [electron-transfer flavoprotein] [RHEA:43448]
  tetradecanoyl-CoA + oxidized [electron-transfer flavoprotein] + H(+) = (2E)-tetradecenoyl-CoA + reduced [electron-transfer flavoprotein] [RHEA:47316]
  dodecanoyl-CoA + oxidized [electron-transfer flavoprotein] + H(+) = (2E)-dodecenoyl-CoA + reduced [electron-transfer flavoprotein] [RHEA:47296]
  a medium-chain 2,3-saturated fatty acyl-CoA + oxidized [electron-transfer flavoprotein] + H(+) = a medium-chain (2E)-enoyl-CoA + reduced [electron-transfer flavoprotein] [RHEA:14477]
  pentanoyl-CoA + oxidized [electron-transfer flavoprotein] + H(+) = (2E)-pentenoyl-CoA + reduced [electron-transfer flavoprotein] [RHEA:43456]
  decanoyl-CoA + oxidized [electron-transfer flavoprotein] + H(+) = (2E)-decenoyl-CoA + reduced [electron-transfer flavoprotein] [RHEA:48176]
  octanoyl-CoA + oxidized [electron-transfer flavoprotein] + H(+) = (2E)-octenoyl-CoA + reduced [electron-transfer flavoprotein] [RHEA:48180]

Pathway: mitochondrial fatty acid beta-oxidation (lipid metabolism) in Cebus imitator.
